PpGpp biosynthesis in Mycolicibacterium vanbaalenii PYR-1

Class: Purine metabolism. Proteins placed by automatic annotation (unreviewed entries).

Sub-pathway: ppGpp from GTP
Step 1 of 2: GTP diphosphokinase (EC 2.7.6.5). Genes: Mvan_2587 (A1T895)
  GTP + ATP = guanosine 3'-diphosphate 5'-triphosphate + AMP [RHEA:22088]
